One subsystem of EMBL GEMs Rhizobium larrymoorei ATCC 51759, a genome-scale metabolic model of Rhizobium larrymoorei ATCC 51759: 7 reactions and 1 gene.
The model file names no subsystems; reactions are grouped by the subsystem or pathway that their identifiers have in BiGG, VMH, KEGG or MetaCyc, so a group may be only a fragment of its pathway.

reaction | equation | compartment | EC | gene rule | PMID
FAO11 | ATP + 8 Coenzyme A + 6 Flavin adenine dinucleotide oxidized + 7 H2O + Hexadecenoate (n-C16:1) + 7 Nicotinamide adenine dinucleotide => 8 Acetyl-CoA + AMP + 6 Flavin adenine dinucleotide reduced + 7 H+ + 7 Nicotinamide adenine dinucleotide - reduced + Diphosphate | cytosol | - | - | -
Malonyl-CoA Decarboxylase cytoplasmic | H+ + Malonyl-CoA => Acetyl-CoA + CO2 | cytosol | 4.1.1.9 | WP_051441251.1 | -
PLIPA1E160 | H2O + Phosphatidylethanolamine (dihexadecanoyl, n-C16:0) => 2-Acyl-sn-glycero-3-phosphoethanolamine (n-C16:0) + H+ + Hexadecanoate (n-C16:0) | cytosol | 3.1.1.32 | - | -
Fatty acid oxidation (n-C16:0) | ATP + 8 Coenzyme A + 7 Flavin adenine dinucleotide oxidized + 7 H2O + Hexadecanoate (n-C16:0) + 7 Nicotinamide adenine dinucleotide => 8 Acetyl-CoA + AMP + 7 Flavin adenine dinucleotide reduced + 7 H+ + 7 Nicotinamide adenine dinucleotide - reduced + Diphosphate | cytosol | - | - | -
PLIPA1E180 | H2O + Phosphatidylethanolamine (dioctadecanoyl, n-C18:0) => 2-Acyl-sn-glycero-3-phosphoethanolamine (n-C18:0) + H+ + Octadecanoate (n-C18:0) | cytosol | 3.1.1.32 | - | -
Fatty acid oxidation (octadecanoate) | ATP + 9 Coenzyme A + 8 Flavin adenine dinucleotide oxidized + 8 H2O + 8 Nicotinamide adenine dinucleotide + Octadecanoate (n-C18:0) => 9 Acetyl-CoA + AMP + 8 Flavin adenine dinucleotide reduced + 8 H+ + 8 Nicotinamide adenine dinucleotide - reduced + Diphosphate | cytosol | - | - | -
FAS200 | 3 H+ + Malonyl-CoA + 2 Nicotinamide adenine dinucleotide phosphate - reduced + Octadecanoate (n-C18:0) => CO2 + Coenzyme A + H2O + 2 Nicotinamide adenine dinucleotide phosphate + Arachidic acid | cytosol | - | - | -

Subsystem: Fatty Acid Metabolism